Organism: Rattus norvegicus (translated from human by orthology)

Regulation collected from pathway and interaction resources:
- A6HC66 regulates transcription of [this gene product] [HOCOMOCO, HTRIdb, PAZAR, DoRothEA confidence C; PMID 19828020]

Target: Dhx40
Identifier: Q5XI69
Protein name: Probable ATP-dependent RNA helicase DHX40